DNA damage response > DNA repair polymerase activities > DNA polymerase zeta heterodimer
Glycine max, MapMan bin assignment (MapMan store resource 533)

Identifier: 14.2.6
Parent bin: DNA damage response > DNA repair polymerase activities
Child terms with annotated genes: DNA damage response > DNA repair polymerase activities > DNA polymerase zeta heterodimer > catalytic subunit REV3 (1); DNA damage response > DNA repair polymerase activities > DNA polymerase zeta heterodimer > processivity subunit REV7 (2)

DNA damage response > DNA repair polymerase activities > DNA polymerase zeta heterodimer > catalytic subunit REV3 (1):
LOC100777934

DNA damage response > DNA repair polymerase activities > DNA polymerase zeta heterodimer > processivity subunit REV7 (2):
glyma.08g170300, LOC100306252
